A KEGG organism pathway
Organism: Nguyenibacter sp. L1 (Prokaryotes > Bacteria > Alphaproteobacteria > Nguyenibacter)
Projected from a reference pathway through KEGG orthologs, so not all of it need apply to this organism.

Reaction sequence 1:
1. Acetyl-CoA + Oxaloacetate <=> Citrate. Citrate + CoA <=> Acetyl-CoA + H2O + Oxaloacetate (R00351, EC 2.3.3.1). Catalysed by citrate synthase: gltA (QN315_00300), gltA (QN315_09540).
2. Citrate <=> Isocitrate. Citrate <=> cis-Aconitate + H2O (R01325, EC 4.2.1.3). Catalysed by aconitate hydratase: acnA (QN315_09545), acnA (QN315_10470). Then: Isocitrate <=> cis-Aconitate + H2O (R01900, EC 4.2.1.3). Catalysed by aconitate hydratase: acnA. Alternatively: Citrate <=> Isocitrate (R01324, EC 4.2.1.3). Catalysed by aconitate hydratase: acnA.
3. Isocitrate => 2-Oxoglutarate. Isocitrate + NADP+ <=> Oxalosuccinate + NADPH + H+ (R01899, EC 1.1.1.42). Catalysed by isocitrate dehydrogenase: QN315_06395. Then: Oxalosuccinate <=> 2-Oxoglutarate + CO2 (R00268, EC 1.1.1.42). Catalysed by isocitrate dehydrogenase: QN315_06395. Alternatively: Isocitrate + NADP+ <=> 2-Oxoglutarate + CO2 + NADPH + H+ (R00267, EC 1.1.1.42). Catalysed by isocitrate dehydrogenase: QN315_06395. Alternatively: Isocitrate + NAD+ <=> 2-Oxoglutarate + CO2 + NADH + H+ (R00709, EC 1.1.1.41). Catalysed by isocitrate dehydrogenase (NAD+): QN315_01095.
4. 2-Oxoglutarate + Enzyme N6-(lipoyl)lysine => [Dihydrolipoyllysine-residue succinyltransferase] S-succinyldihydrolipoyllysine. 2-Oxoglutarate + Thiamin diphosphate <=> 3-Carboxy-1-hydroxypropyl-ThPP + CO2 (R00621, EC 1.2.4.2). Catalysed by 2-oxoglutarate dehydrogenase E1 component: QN315_10205. Then: 3-Carboxy-1-hydroxypropyl-ThPP + Enzyme N6-(lipoyl)lysine <=> [Dihydrolipoyllysine-residue succinyltransferase] S-succinyldihydrolipoyllysine + Thiamin diphosphate (R03316, EC 1.2.4.2). Catalysed by 2-oxoglutarate dehydrogenase E1 component: QN315_10205. Alternatively: 2-Oxoglutarate + Enzyme N6-(lipoyl)lysine <=> [Dihydrolipoyllysine-residue succinyltransferase] S-succinyldihydrolipoyllysine + CO2 (R01700, EC 1.2.4.2). Catalysed by 2-oxoglutarate dehydrogenase E1 component: QN315_10205.
5. [Dihydrolipoyllysine-residue succinyltransferase] S-succinyldihydrolipoyllysine <=> Succinyl-CoA + Enzyme N6-(dihydrolipoyl)lysine. Succinyl-CoA + Enzyme N6-(dihydrolipoyl)lysine <=> CoA + [Dihydrolipoyllysine-residue succinyltransferase] S-succinyldihydrolipoyllysine (R02570, EC 2.3.1.61). Catalysed by 2-oxoglutarate dehydrogenase E2 component (dihydrolipoamide succinyltransferase): odhB (QN315_10200).
6. Enzyme N6-(dihydrolipoyl)lysine <=> Enzyme N6-(lipoyl)lysine. Enzyme N6-(dihydrolipoyl)lysine + NAD+ <=> Enzyme N6-(lipoyl)lysine + NADH + H+ (R07618, EC 1.8.1.4). Catalysed by dihydrolipoyl dehydrogenase: lpdA (QN315_00635), lpdA (QN315_10195).
7. Succinyl-CoA <=> Succinate. ATP + Succinate + CoA <=> ADP + Orthophosphate + Succinyl-CoA (R00405, EC 6.2.1.5). Catalysed by succinyl-CoA synthetase alpha subunit: sucD (QN315_18920); succinyl-CoA synthetase beta subunit: sucC (QN315_18925). Alternatively: Succinyl-CoA + Acetate <=> Acetyl-CoA + Succinate (R10343, EC 2.8.3.18). Catalysed by succinyl-CoA:acetate CoA-transferase: QN315_00320.
8. Succinate <=> Fumarate. Quinone + Succinate <=> Hydroquinone + Fumarate (R02164, EC 1.3.5.1). Catalysed by succinate dehydrogenase flavoprotein subunit: sdhA (QN315_09520), sdhA (QN315_10255); succinate dehydrogenase iron-sulfur subunit: QN315_09525, QN315_10260; succinate dehydrogenase cytochrome b subunit: sdhC (QN315_09510), sdhC (QN315_10245); succinate dehydrogenase membrane anchor subunit: sdhD (QN315_09515), sdhD (QN315_10250).
9. Fumarate <=> (S)-Malate. (S)-Malate <=> Fumarate + H2O (R01082, EC 4.2.1.2). Catalysed by fumarate hydratase, class I: QN315_06535; fumarate hydratase, class II: fumC (QN315_14090).
10. (S)-Malate => Oxaloacetate. (S)-Malate + Quinone <=> Oxaloacetate + Hydroquinone (R00361, EC 1.1.5.4). Catalysed by malate dehydrogenase (quinone): QN315_01890, QN315_09550.

Reaction sequence 2:
1. Pyruvate + Thiamin diphosphate => 2-(alpha-Hydroxyethyl)thiamine diphosphate. Pyruvate + Thiamin diphosphate <=> 2-(alpha-Hydroxyethyl)thiamine diphosphate + CO2 (R00014, EC 1.2.4.1). Catalysed by pyruvate dehydrogenase E1 component subunit alpha: pdhA (QN315_00650), QN315_03550; pyruvate dehydrogenase E1 component subunit beta: QN315_00645, QN315_03555.
2. 2-(alpha-Hydroxyethyl)thiamine diphosphate + Enzyme N6-(lipoyl)lysine <=> [Dihydrolipoyllysine-residue acetyltransferase] S-acetyldihydrolipoyllysine + Thiamin diphosphate (R03270, EC 1.2.4.1). Catalysed by pyruvate dehydrogenase E1 component subunit alpha: pdhA, QN315_03550; pyruvate dehydrogenase E1 component subunit beta: QN315_00645, QN315_03555.
3. [Dihydrolipoyllysine-residue acetyltransferase] S-acetyldihydrolipoyllysine <=> Acetyl-CoA + Enzyme N6-(dihydrolipoyl)lysine. Acetyl-CoA + Enzyme N6-(dihydrolipoyl)lysine <=> CoA + [Dihydrolipoyllysine-residue acetyltransferase] S-acetyldihydrolipoyllysine (R02569, EC 2.3.1.12). Catalysed by pyruvate dehydrogenase E2 component (dihydrolipoyllysine-residue acetyltransferase): QN315_00640.
  Alternative to steps 1-3: Pyruvate => Acetyl-CoA. Pyruvate + CoA + NAD+ <=> Acetyl-CoA + CO2 + NADH + H+ (R00209, EC 1.2.1.104). Catalysed by pyruvate dehydrogenase E1 component subunit alpha: pdhA, QN315_03550; pyruvate dehydrogenase E1 component subunit beta: QN315_00645, QN315_03555; dihydrolipoyl dehydrogenase: lpdA; pyruvate dehydrogenase E2 component (dihydrolipoyllysine-residue acetyltransferase): QN315_00640.
4. Enzyme N6-(dihydrolipoyl)lysine <=> Enzyme N6-(lipoyl)lysine. Reaction R07618 (lpdA), as in step 6 of reaction sequence 1.

This pathway is Citrate cycle (TCA cycle) - Nguyenibacter sp. L1.
KEGG pathway ngu00020
Class: Metabolism > Carbohydrate metabolism

Modules complete in this genome:
  Citrate cycle, first carbon oxidation, oxaloacetate => 2-oxoglutarate (M00010)
  Citrate cycle, second carbon oxidation, 2-oxoglutarate => oxaloacetate (M00011)
  Citrate cycle (TCA cycle, Krebs cycle) (M00009)
  Pyruvate oxidation, pyruvate => acetyl-CoA (M00307)
